Pathway: Pinene, camphor and geraniol degradation - Providencia huaxiensis
KEGG pathway prq00907
Organism: Providencia huaxiensis (Prokaryotes > Bacteria > Enterobacteria > Providencia)
Projected from a reference pathway through KEGG orthologs, so not all of it need apply to this organism.
Class: Metabolism > Metabolism of terpenoids and polyketides

## Reactions
* 7-Methyl-3-oxo-6-octenoyl-CoA => 5-Methylhex-4-enoyl-CoA. 7-Methyl-3-oxo-6-octenoyl-CoA + CoA <=> 5-Methylhex-4-enoyl-CoA + Acetyl-CoA (R08091, EC 2.3.1.16). Catalysed by acetyl-CoA acyltransferase: fadI (CYG50_02430), fadA (CYG50_13160).
* (2E)-5-Methylhexa-2,4-dienoyl-CoA => 3-Hydroxy-5-methylhex-4-enoyl-CoA. (2E)-5-Methylhexa-2,4-dienoyl-CoA + H2O <=> 3-Hydroxy-5-methylhex-4-enoyl-CoA (R08093, EC 4.2.1.17). Catalysed by enoyl-CoA hydratase: CYG50_15055; 3-hydroxyacyl-CoA dehydrogenase / enoyl-CoA hydratase / 3-hydroxybutyryl-CoA epimerase: fadJ (CYG50_02435); 3-hydroxyacyl-CoA dehydrogenase / enoyl-CoA hydratase / 3-hydroxybutyryl-CoA epimerase / enoyl-CoA isomerase: fadB (CYG50_13155).
* 3-Hydroxy-5-methylhex-4-enoyl-CoA => 5-Methyl-3-oxo-4-hexenoyl-CoA. 3-Hydroxy-5-methylhex-4-enoyl-CoA + NAD+ <=> 5-Methyl-3-oxo-4-hexenoyl-CoA + NADH + H+ (R08094, EC 1.1.1.35). Catalysed by 3-hydroxyacyl-CoA dehydrogenase / enoyl-CoA hydratase / 3-hydroxybutyryl-CoA epimerase: fadJ; 3-hydroxyacyl-CoA dehydrogenase / enoyl-CoA hydratase / 3-hydroxybutyryl-CoA epimerase / enoyl-CoA isomerase: fadB.
* 5-Methyl-3-oxo-4-hexenoyl-CoA => 3-Methylcrotonyl-CoA. 5-Methyl-3-oxo-4-hexenoyl-CoA + CoA <=> 3-Methylcrotonyl-CoA + Acetyl-CoA (R08095, EC 2.3.1.16). Catalysed by acetyl-CoA acyltransferase: fadI, fadA.
* cis-2-Methyl-5-isopropylhexa-2,5-dienoyl-CoA => 3-Hydroxy-2,6-dimethyl-5-methylene-heptanoyl-CoA. cis-2-Methyl-5-isopropylhexa-2,5-dienoyl-CoA + H2O <=> 3-Hydroxy-2,6-dimethyl-5-methylene-heptanoyl-CoA (R06411, EC 4.2.1.17). Catalysed by enoyl-CoA hydratase: CYG50_15055; 3-hydroxyacyl-CoA dehydrogenase / enoyl-CoA hydratase / 3-hydroxybutyryl-CoA epimerase: fadJ; 3-hydroxyacyl-CoA dehydrogenase / enoyl-CoA hydratase / 3-hydroxybutyryl-CoA epimerase / enoyl-CoA isomerase: fadB.
* trans-2-Methyl-5-isopropylhexa-2,5-dienoyl-CoA => 3-Hydroxy-2,6-dimethyl-5-methylene-heptanoyl-CoA. trans-2-Methyl-5-isopropylhexa-2,5-dienoyl-CoA + H2O <=> 3-Hydroxy-2,6-dimethyl-5-methylene-heptanoyl-CoA (R06412, EC 4.2.1.17). Catalysed by enoyl-CoA hydratase: CYG50_15055; 3-hydroxyacyl-CoA dehydrogenase / enoyl-CoA hydratase / 3-hydroxybutyryl-CoA epimerase: fadJ; 3-hydroxyacyl-CoA dehydrogenase / enoyl-CoA hydratase / 3-hydroxybutyryl-CoA epimerase / enoyl-CoA isomerase: fadB.
